A KEGG organism pathway
Organism: Allocoleopsis franciscana (Prokaryotes > Bacteria > Cyanobacteriota > Allocoleopsis)
Genes are placed on KEGG's reference pathway by orthology. The organism may not use every step.

Reactions
* UDP-N-acetyl-alpha-D-glucosamine => UDP-3-O-(3-hydroxytetradecanoyl)-N-acetylglucosamine. (3R)-3-Hydroxytetradecanoyl-[acyl-carrier protein] + UDP-N-acetyl-alpha-D-glucosamine <=> Acyl-carrier protein + UDP-3-O-(3-hydroxytetradecanoyl)-N-acetylglucosamine (R04567, EC 2.3.1.129). Catalysed by UDP-N-acetylglucosamine acyltransferase: Mic7113_5087.
* UDP-3-O-(3-hydroxytetradecanoyl)-N-acetylglucosamine => UDP-3-O-(3-hydroxytetradecanoyl)-D-glucosamine. UDP-3-O-(3-hydroxytetradecanoyl)-N-acetylglucosamine + H2O <=> UDP-3-O-(3-hydroxytetradecanoyl)-D-glucosamine + Acetate (R04587, EC 3.5.1.108). Catalysed by UDP-3-O-[3-hydroxymyristoyl] N-acetylglucosamine deacetylase: Mic7113_5089.
* UDP-3-O-(3-hydroxytetradecanoyl)-D-glucosamine => UDP-2,3-bis(3-hydroxytetradecanoyl)glucosamine. UDP-3-O-(3-hydroxytetradecanoyl)-D-glucosamine + (3R)-3-Hydroxytetradecanoyl-[acyl-carrier protein] <=> UDP-2,3-bis(3-hydroxytetradecanoyl)glucosamine + Acyl-carrier protein (R04550, EC 2.3.1.191). Catalysed by UDP-3-O-[3-hydroxymyristoyl] glucosamine N-acyltransferase: Mic7113_4057.
* UDP-2,3-bis(3-hydroxytetradecanoyl)glucosamine + Lipid X => Lipid A disaccharide. UDP-2,3-bis(3-hydroxytetradecanoyl)glucosamine + Lipid X <=> UDP + Lipid A disaccharide (R04606, EC 2.4.1.182). Catalysed by lipid-A-disaccharide synthase: Mic7113_5086.
* D-glycero-beta-D-manno-Heptose 1,7-bisphosphate => D-glycero-beta-D-manno-Heptose 1-phosphate. D-glycero-beta-D-manno-Heptose 1,7-bisphosphate + H2O <=> D-glycero-beta-D-manno-Heptose 1-phosphate + Orthophosphate (R05647, EC 3.1.3.82). Catalysed by D-glycero-D-manno-heptose 1,7-bisphosphate phosphatase: Mic7113_3663.
* D-glycero-alpha-D-manno-Heptose 1,7-bisphosphate => D-glycero-alpha-D-manno-Heptose 1-phosphate. D-glycero-alpha-D-manno-Heptose 1,7-bisphosphate + H2O <=> D-glycero-alpha-D-manno-Heptose 1-phosphate + Orthophosphate (R09771, EC 3.1.3.83). Catalysed by D-glycero-D-manno-heptose 1,7-bisphosphate phosphatase: Mic7113_3663.

Name of this pathway: Lipopolysaccharide biosynthesis - Allocoleopsis franciscana
KEGG pathway mic00540
Class: Metabolism > Glycan biosynthesis and metabolism

Lipopolysaccharide (LPS) is the major component of the outer membrane of Gram-negative bacteria consisting of three domains: a hydrophobic anchor called lipid A, a non-repeating core oligosaccharide (OS) and a repetitive glycan polymer called O-antigen or O-polysaccharide (O-PS). The enzymes for the biosynthesis of lipid A are well conserved among Gram-negative bacterial species. The core OS connecting lipid A with O-antigen is divided into inner and outer parts. Five core types, K-12 and R1-R4, are identified in Escherichia coli, with the common inner part composed of Kdo (ketodeoxyoctulosonic acid) and Hep (heptose) residues and the outer part made of various sugar residues. O-antigen is the most variable part used for serotyping of pathogenic Escherichia coli, where about 170 types are known. All three domains are involved in toxicity, pathogenicity, antimicrobial resistance and other activities.
